DNA replication in Stachybotrys chlorohalonatus IBT 40285

Class: Genetic information processing. Proteins placed by automatic annotation (unreviewed entries).

Member: ribonucleoside-diphosphate reductase (EC 1.17.4.1). Genes: S40285_02005 (A0A084QIJ3)
  a 2'-deoxyribonucleoside 5'-diphosphate + [thioredoxin]-disulfide + H2O = a ribonucleoside 5'-diphosphate + [thioredoxin]-dithiol [RHEA:23252]
